Fatty acid beta-oxidation in Streptomyces taklimakanensis

Class: Lipid metabolism. Proteins placed by automatic annotation (unreviewed entries).

Member: 3-hydroxyacyl-CoA dehydrogenase (EC 1.1.1.35). Genes: F0L17_20665 (A0A6G2BGV4), F0L17_21900 (A0A6G2BHF6)
  a (3S)-3-hydroxyacyl-CoA + NAD(+) = a 3-oxoacyl-CoA + NADH + H(+) [RHEA:22432]
